Valine, leucine and isoleucine degradation - Dietzia psychralcaliphila
KEGG pathway dpc00280
Organism: Dietzia psychralcaliphila (Prokaryotes > Bacteria > Actinomycetota > Dietzia)
Derived from the reference map by orthology, which does not show that the pathway is active here.
Class: Metabolism > Amino acid metabolism

[Propanoyl-CoA metabolism, propanoyl-CoA => succinyl-CoA (module M00741, complete in this genome)]
(1) Propanoyl-CoA => (S)-Methylmalonyl-CoA. ATP + Propanoyl-CoA + HCO3- <=> ADP + Orthophosphate + (S)-Methylmalonyl-CoA (R01859, EC 6.4.1.3). Catalysed by acetyl-CoA/propionyl-CoA/long-chain acyl-CoA carboxylase, biotin carboxylase, biotin carboxyl carrier protein: A6048_04540; acetyl-CoA/propionyl-CoA carboxylase carboxyl transferase subunit: A6048_05945; propionyl-CoA/long-chain acyl-CoA carboxylase carboxyl transferase subunit: A6048_04560; acyl-CoA carboxylase epsilon subunit: A6048_04555.
(2) (S)-Methylmalonyl-CoA <=> (R)-Methylmalonyl-CoA. (R)-Methylmalonyl-CoA <=> (S)-Methylmalonyl-CoA (R02765, EC 5.1.99.1). Catalysed by methylmalonyl-CoA/ethylmalonyl-CoA epimerase: A6048_09795.
(3) (R)-Methylmalonyl-CoA <=> Succinyl-CoA (R00833, EC 5.4.99.2). Catalysed by methylmalonyl-CoA mutase: A6048_08300, A6048_08305.

[Leucine degradation, leucine => acetoacetate + acetyl-CoA (module M00036, partly present)]
(1) L-Leucine <=> 4-Methyl-2-oxopentanoate. L-Leucine + 2-Oxoglutarate <=> 4-Methyl-2-oxopentanoate + L-Glutamate (R01090, EC 2.6.1.42). Catalysed by branched-chain amino acid aminotransferase: A6048_06140.
(2) 4-Methyl-2-oxopentanoate + Enzyme N6-(lipoyl)lysine => [Dihydrolipoyllysine-residue (2-methylpropanoyl)transferase] S-(3-methylbutanoyl)dihydrolipoyllysine. Reaction R07601 then R07602. No gene is listed for this step.
(3) [Dihydrolipoyllysine-residue (2-methylpropanoyl)transferase] S-(3-methylbutanoyl)dihydrolipoyllysine => 3-Methylbutanoyl-CoA + Enzyme N6-(dihydrolipoyl)lysine. Reaction R04097. No gene is listed for this step.
(4) Enzyme N6-(dihydrolipoyl)lysine => Enzyme N6-(lipoyl)lysine. Enzyme N6-(dihydrolipoyl)lysine + NAD+ <=> Enzyme N6-(lipoyl)lysine + NADH + H+ (R07618, EC 1.8.1.4). Catalysed by dihydrolipoyl dehydrogenase: A6048_14550.
(5) From the product of step 3: 3-Methylbutanoyl-CoA => 3-Methylcrotonyl-CoA. 3-Methylbutanoyl-CoA + FAD <=> 3-Methylcrotonyl-CoA + FADH2 (R04095, EC 1.3.8.7). Catalysed by acyl-CoA dehydrogenase: A6048_02540, A6048_02545, A6048_04910, A6048_10585, A6048_12505, A6048_13125, A6048_15810, A6048_15935.
(6) 3-Methylcrotonyl-CoA => 3-Methylglutaconyl-CoA. ATP + 3-Methylcrotonyl-CoA + HCO3- <=> ADP + Orthophosphate + 3-Methylglutaconyl-CoA (R04138, EC 6.4.1.4). Catalysed by 3-methylcrotonyl-CoA carboxylase alpha subunit: A6048_11970; 3-methylcrotonyl-CoA carboxylase beta subunit: A6048_11975.
(7) 3-Methylglutaconyl-CoA <=> (S)-3-Hydroxy-3-methylglutaryl-CoA. Reaction R02085. No gene is listed for this step.
(8) (S)-3-Hydroxy-3-methylglutaryl-CoA => Acetoacetate. (S)-3-Hydroxy-3-methylglutaryl-CoA <=> Acetyl-CoA + Acetoacetate (R01360, EC 4.1.3.4). Catalysed by hydroxymethylglutaryl-CoA lyase: A6048_12780.

[Further reactions]
(S)-2-Methylbutanoyl-CoA => 2-Methylbut-2-enoyl-CoA. (S)-2-Methylbutanoyl-CoA + Acceptor <=> 2-Methylbut-2-enoyl-CoA + Reduced acceptor (R03172, EC 1.3.8.5, 1.3.8.7). Catalysed by acyl-CoA dehydrogenase: A6048_02540, A6048_02545, A6048_04910, A6048_10585, A6048_12505, A6048_13125, A6048_15810, A6048_15935; short-chain 2-methylacyl-CoA dehydrogenase: A6048_11965.
2-Methylbut-2-enoyl-CoA => (2S,3S)-3-Hydroxy-2-methylbutanoyl-CoA. (2S,3S)-3-Hydroxy-2-methylbutanoyl-CoA <=> 2-Methylbut-2-enoyl-CoA + H2O (R04204, EC 4.2.1.17). Catalysed by enoyl-CoA hydratase: A6048_03785; 3-hydroxyacyl-CoA dehydrogenase / enoyl-CoA hydratase / 3-hydroxybutyryl-CoA epimerase: A6048_03870, A6048_17365.
(2S,3S)-3-Hydroxy-2-methylbutanoyl-CoA <=> 2-Methylacetoacetyl-CoA. (2S,3S)-3-Hydroxy-2-methylbutanoyl-CoA + NAD+ <=> 2-Methylacetoacetyl-CoA + NADH + H+ (R04203, EC 1.1.1.35). Catalysed by 3-hydroxyacyl-CoA dehydrogenase / enoyl-CoA hydratase / 3-hydroxybutyryl-CoA epimerase: A6048_03870, A6048_17365.
2-Methylacetoacetyl-CoA => Propanoyl-CoA + Acetyl-CoA. Propanoyl-CoA + Acetyl-CoA <=> CoA + 2-Methylacetoacetyl-CoA (R00927, EC 2.3.1.16). Catalysed by acetyl-CoA acyltransferase: A6048_03220, A6048_03275, A6048_10580, A6048_13135.
Acetyl-CoA <=> Acetoacetyl-CoA. 2 Acetyl-CoA <=> CoA + Acetoacetyl-CoA (R00238, EC 2.3.1.16, 2.3.1.9). Catalysed by acetyl-CoA C-acetyltransferase: A6048_03220, A6048_03275, A6048_03305, A6048_03865, A6048_05540, A6048_09790, A6048_10525, A6048_10750, A6048_15245, A6048_17370; acetyl-CoA acyltransferase: A6048_03220, A6048_03275, A6048_10580, A6048_13135.
2-Methylpropanoyl-CoA => 2-Methylprop-2-enoyl-CoA. 2-Methylpropanoyl-CoA + Acceptor <=> 2-Methylprop-2-enoyl-CoA + Reduced acceptor (R02661, EC 1.3.8.5, 1.3.8.7). Catalysed by acyl-CoA dehydrogenase: A6048_02540, A6048_02545, A6048_04910, A6048_10585, A6048_12505, A6048_13125, A6048_15810, A6048_15935; short-chain 2-methylacyl-CoA dehydrogenase: A6048_11965.
2-Methylprop-2-enoyl-CoA => (S)-3-Hydroxyisobutyryl-CoA. 2-Methylprop-2-enoyl-CoA + H2O <=> (S)-3-Hydroxyisobutyryl-CoA (R04224, EC 4.2.1.17). Catalysed by enoyl-CoA hydratase: A6048_03785; 3-hydroxyacyl-CoA dehydrogenase / enoyl-CoA hydratase / 3-hydroxybutyryl-CoA epimerase: A6048_03870, A6048_17365.
(S)-3-Hydroxyisobutyrate <=> (S)-Methylmalonate semialdehyde. (S)-3-Hydroxyisobutyrate + NAD+ <=> (S)-Methylmalonate semialdehyde + NADH + H+ (R05066, EC 1.1.1.31). Catalysed by 3-hydroxyisobutyrate dehydrogenase: A6048_12550.
(S)-Methylmalonate semialdehyde => Methylmalonate. (S)-Methylmalonate semialdehyde + NAD+ + H2O <=> Methylmalonate + NADH + H+ (R03869, EC 1.2.1.3). Catalysed by aldehyde dehydrogenase (NAD+): A6048_04870, A6048_12615, A6048_15605.
3-Methylcrotonyl-CoA <=> 3-Hydroxyisovaleryl-CoA. 3-Hydroxyisovaleryl-CoA <=> 3-Methylcrotonyl-CoA + H2O (R04137, EC 4.2.1.17). Catalysed by enoyl-CoA hydratase: A6048_03785; 3-hydroxyacyl-CoA dehydrogenase / enoyl-CoA hydratase / 3-hydroxybutyryl-CoA epimerase: A6048_03870, A6048_17365.
Acetoacetate <=> Acetoacetyl-CoA. Succinyl-CoA + Acetoacetate <=> Succinate + Acetoacetyl-CoA (R00410, EC 2.8.3.5). Catalysed by 3-oxoacid CoA-transferase subunit A: A6048_05555, A6048_11945; 3-oxoacid CoA-transferase subunit B: A6048_05560, A6048_11940.
L-Valine <=> 3-Methyl-2-oxobutanoic acid. L-Valine + 2-Oxoglutarate <=> 3-Methyl-2-oxobutanoic acid + L-Glutamate (R01214, EC 2.6.1.42). Catalysed by branched-chain amino acid aminotransferase: A6048_06140.
2-Methyl-3-oxopropanoate => Propanoyl-CoA. 2-Methyl-3-oxopropanoate + CoA + NAD+ <=> Propanoyl-CoA + CO2 + NADH + H+ (R00922, EC 1.2.1.27). Catalysed by malonate-semialdehyde dehydrogenase (acetylating) / methylmalonate-semialdehyde dehydrogenase: A6048_12560.
L-Isoleucine <=> (S)-3-Methyl-2-oxopentanoic acid. L-Isoleucine + 2-Oxoglutarate <=> (S)-3-Methyl-2-oxopentanoic acid + L-Glutamate (R02199, EC 2.6.1.42). Catalysed by branched-chain amino acid aminotransferase: A6048_06140.

[Modules complete in this genome]
Propanoyl-CoA metabolism, propanoyl-CoA => succinyl-CoA (M00741)
